YIPF1: predicted functional interactions
Reactome functional interaction network. Organism: Homo sapiens.

- YIPF1 has a predicted functional interaction (classifier score) with TVP23A (0.89), TVP23B (0.89).